Regulon: SapurV1A.0095s0240 targets
Species: Salix purpurea
Database: PlantRegMap
Method: promoter motif matches that lie in conserved elements or pass the FunTFBS conservation filter

Targets with a functional binding site (FunTFBS) (263):
SapurV1A.0001s0230, SapurV1A.0001s2830, SapurV1A.0002s0010, SapurV1A.0004s0070, SapurV1A.0004s0640, SapurV1A.0006s0330, SapurV1A.0006s1460, SapurV1A.0010s0550, SapurV1A.0011s0420, SapurV1A.0012s0230, SapurV1A.0012s0470, SapurV1A.0012s0790, SapurV1A.0017s0100, SapurV1A.0017s0810, SapurV1A.0018s0550, SapurV1A.0019s0180, SapurV1A.0020s0400, SapurV1A.0021s0480, SapurV1A.0027s0030, SapurV1A.0027s0040, SapurV1A.0027s0760, SapurV1A.0030s0380, SapurV1A.0032s0100, SapurV1A.0035s0540, SapurV1A.0035s0710,
SapurV1A.0037s0320, SapurV1A.0039s0370, SapurV1A.0039s0420, SapurV1A.0040s0420, SapurV1A.0042s0560, SapurV1A.0043s0100, SapurV1A.0044s0100, SapurV1A.0045s0190, SapurV1A.0046s0390, SapurV1A.0047s0360, SapurV1A.0050s0620, SapurV1A.0051s0630, SapurV1A.0056s0580, SapurV1A.0058s0680, SapurV1A.0059s0260, SapurV1A.0063s0100, SapurV1A.0064s0110, SapurV1A.0064s0240, SapurV1A.0064s0350, SapurV1A.0072s0360, SapurV1A.0074s0260, SapurV1A.0077s0440, SapurV1A.0081s0450, SapurV1A.0083s0320, SapurV1A.0086s0150,
SapurV1A.0088s0540, SapurV1A.0088s0550, SapurV1A.0089s0290, SapurV1A.0089s0720, SapurV1A.0090s0090, SapurV1A.0091s0130, SapurV1A.0095s0370, SapurV1A.0098s0240, SapurV1A.0098s0390, SapurV1A.0099s0090, SapurV1A.0102s0060, SapurV1A.0105s0330, SapurV1A.0107s0120, SapurV1A.0109s0140, SapurV1A.0112s0190, SapurV1A.0122s0390, SapurV1A.0125s0440, SapurV1A.0130s0370, SapurV1A.0137s0030, SapurV1A.0140s0300, SapurV1A.0141s0260, SapurV1A.0145s0380, SapurV1A.0150s0040, SapurV1A.0154s0290, SapurV1A.0158s0440,
SapurV1A.0158s0510, SapurV1A.0163s0340, SapurV1A.0165s0010, SapurV1A.0165s0030, SapurV1A.0170s0140, SapurV1A.0171s0090, SapurV1A.0176s0170, SapurV1A.0176s0300, SapurV1A.0177s0050, SapurV1A.0179s0110, SapurV1A.0180s0430, SapurV1A.0181s0260, SapurV1A.0183s0270, SapurV1A.0185s0230, SapurV1A.0185s0270, SapurV1A.0185s0300, SapurV1A.0188s0270, SapurV1A.0194s0080, SapurV1A.0197s0130, SapurV1A.0200s0030, SapurV1A.0200s0220, SapurV1A.0202s0290, SapurV1A.0206s0330, SapurV1A.0209s0210, SapurV1A.0211s0070,
SapurV1A.0213s0070, SapurV1A.0213s0210, SapurV1A.0219s0370, SapurV1A.0220s0160, SapurV1A.0220s0170, SapurV1A.0225s0220, SapurV1A.0228s0240, SapurV1A.0232s0150, SapurV1A.0246s0200, SapurV1A.0247s0100, SapurV1A.0253s0310, SapurV1A.0254s0230, SapurV1A.0263s0270, SapurV1A.0269s0020, SapurV1A.0275s0150, SapurV1A.0282s0200, SapurV1A.0285s0220, SapurV1A.0290s0160, SapurV1A.0299s0320, SapurV1A.0306s0200, SapurV1A.0306s0250, SapurV1A.0308s0150, SapurV1A.0326s0350, SapurV1A.0326s0360, SapurV1A.0327s0130,
SapurV1A.0350s0010, SapurV1A.0351s0190, SapurV1A.0359s0080, SapurV1A.0360s0200, SapurV1A.0371s0380, SapurV1A.0380s0080, SapurV1A.0380s0140, SapurV1A.0385s0070, SapurV1A.0386s0280, SapurV1A.0395s0250, SapurV1A.0400s0070, SapurV1A.0404s0270, SapurV1A.0411s0140, SapurV1A.0423s0130, SapurV1A.0446s0220, SapurV1A.0451s0010, SapurV1A.0456s0270, SapurV1A.0456s0280, SapurV1A.0458s0150, SapurV1A.0466s0080, SapurV1A.0476s0230, SapurV1A.0477s0120, SapurV1A.0483s0040, SapurV1A.0486s0250, SapurV1A.0489s0070,
SapurV1A.0498s0140, SapurV1A.0502s0140, SapurV1A.0516s0030, SapurV1A.0517s0060, SapurV1A.0518s0150, SapurV1A.0521s0090, SapurV1A.0521s0170, SapurV1A.0530s0090, SapurV1A.0533s0330, SapurV1A.0557s0010, SapurV1A.0557s0300, SapurV1A.0575s0070, SapurV1A.0578s0120, SapurV1A.0594s0160, SapurV1A.0618s0040, SapurV1A.0622s0170, SapurV1A.0636s0130, SapurV1A.0640s0170, SapurV1A.0640s0200, SapurV1A.0643s0180, SapurV1A.0646s0020, SapurV1A.0648s0160, SapurV1A.0649s0040, SapurV1A.0650s0100, SapurV1A.0658s0070,
SapurV1A.0678s0160, SapurV1A.0706s0160, SapurV1A.0707s0020, SapurV1A.0715s0140, SapurV1A.0727s0120, SapurV1A.0729s0150, SapurV1A.0755s0220, SapurV1A.0758s0130, SapurV1A.0761s0120, SapurV1A.0764s0120, SapurV1A.0764s0150, SapurV1A.0773s0160, SapurV1A.0774s0060, SapurV1A.0816s0050, SapurV1A.0817s0110, SapurV1A.0821s0070, SapurV1A.0823s0070, SapurV1A.0845s0180, SapurV1A.0851s0100, SapurV1A.0862s0060, SapurV1A.0862s0160, SapurV1A.0886s0100, SapurV1A.0894s0040, SapurV1A.0920s0180, SapurV1A.0949s0130,
SapurV1A.0983s0050, SapurV1A.0983s0080, SapurV1A.1004s0020, SapurV1A.1029s0080, SapurV1A.1036s0040, SapurV1A.1071s0090, SapurV1A.1072s0080, SapurV1A.1087s0050, SapurV1A.1113s0010, SapurV1A.1119s0070, SapurV1A.1140s0070, SapurV1A.1146s0040, SapurV1A.1168s0080, SapurV1A.1188s0120, SapurV1A.1282s0020, SapurV1A.1313s0040, SapurV1A.1344s0050, SapurV1A.1361s0110, SapurV1A.1382s0010, SapurV1A.1387s0070, SapurV1A.1412s0130, SapurV1A.1428s0080, SapurV1A.1448s0030, SapurV1A.1475s0090, SapurV1A.1495s0060,
SapurV1A.1500s0020, SapurV1A.1519s0030, SapurV1A.1535s0050, SapurV1A.1545s0090, SapurV1A.1546s0020, SapurV1A.1623s0060, SapurV1A.1625s0050, SapurV1A.1632s0050, SapurV1A.1637s0010, SapurV1A.1640s0070, SapurV1A.1649s0010, SapurV1A.1652s0040, SapurV1A.1656s0070, SapurV1A.1686s0030, SapurV1A.1696s0020, SapurV1A.1761s0020, SapurV1A.1770s0020, SapurV1A.1795s0020, SapurV1A.1818s0040, SapurV1A.1861s0010, SapurV1A.2002s0020, SapurV1A.2096s0030, SapurV1A.2117s0020, SapurV1A.2176s0020, SapurV1A.2181s0010,
SapurV1A.2208s0010, SapurV1A.2212s0010, SapurV1A.2259s0020, SapurV1A.2356s0040, SapurV1A.2504s0020, SapurV1A.2704s0010, SapurV1A.2834s0030, SapurV1A.3020s0010, SapurV1A.3185s0010, SapurV1A.3374s0040, SapurV1A.3393s0010, SapurV1A.3689s0020, SapurV1A.4100s0010

Targets with a motif in a conserved element (401):
SapurV1A.0100s0070, SapurV1A.0455s0040, SapurV1A.0245s0160, SapurV1A.0019s0740, SapurV1A.1141s0030, SapurV1A.0261s0280, SapurV1A.0025s0910, SapurV1A.0330s0070, SapurV1A.2549s0030, SapurV1A.0242s0150, SapurV1A.1996s0020, SapurV1A.0614s0140, SapurV1A.1247s0030, SapurV1A.0002s0650, SapurV1A.0003s0520, SapurV1A.0362s0140, SapurV1A.1603s0070, SapurV1A.0670s0010, SapurV1A.0833s0110, SapurV1A.4144s0010, SapurV1A.0339s0060, SapurV1A.0252s0120, SapurV1A.0881s0020, SapurV1A.0214s0400, SapurV1A.0354s0260,
SapurV1A.1898s0010, SapurV1A.0202s0320, SapurV1A.0078s0090, SapurV1A.0086s0480, SapurV1A.0002s0790, SapurV1A.0136s0470, SapurV1A.1523s0080, SapurV1A.2239s0010, SapurV1A.0097s0070, SapurV1A.0061s0670, SapurV1A.2735s0020, SapurV1A.0071s0330, SapurV1A.0525s0220, SapurV1A.0614s0130, SapurV1A.1955s0020, SapurV1A.0150s0170, SapurV1A.0667s0140, SapurV1A.0137s0150, SapurV1A.0874s0070, SapurV1A.0645s0180, SapurV1A.2746s0020, SapurV1A.0611s0130, SapurV1A.3411s0010, SapurV1A.0442s0240, SapurV1A.0894s0070,
SapurV1A.1617s0060, SapurV1A.0418s0120, SapurV1A.0883s0090, SapurV1A.0222s0370, SapurV1A.0432s0120, SapurV1A.1159s0070, SapurV1A.0006s1070, SapurV1A.0573s0090, SapurV1A.1257s0040, SapurV1A.0008s0570, SapurV1A.0010s0880, SapurV1A.0024s0810, SapurV1A.0199s0200, SapurV1A.0015s0850, SapurV1A.1188s0110, SapurV1A.0878s0040, SapurV1A.0053s0570, SapurV1A.1324s0070, SapurV1A.0294s0310, SapurV1A.1110s0040, SapurV1A.0051s0310, SapurV1A.0225s0050, SapurV1A.0084s0570, SapurV1A.0342s0200, SapurV1A.3767s0010,
SapurV1A.1258s0050, SapurV1A.0012s0860, SapurV1A.0245s0130, SapurV1A.1014s0020, SapurV1A.0828s0030, SapurV1A.1744s0010, SapurV1A.0057s0150, SapurV1A.1324s0080, SapurV1A.1134s0010, SapurV1A.0555s0070, SapurV1A.0031s0120, SapurV1A.0168s0440, SapurV1A.0008s0580, SapurV1A.1185s0100, SapurV1A.0950s0040, SapurV1A.0035s0660, SapurV1A.0570s0150, SapurV1A.0702s0070, SapurV1A.0697s0070, SapurV1A.0220s0430, SapurV1A.0271s0030, SapurV1A.0007s0490, SapurV1A.2535s0030, SapurV1A.0340s0240, SapurV1A.0036s1210,
SapurV1A.0270s0030, SapurV1A.1856s0060, SapurV1A.0429s0320, SapurV1A.0066s0380, SapurV1A.0335s0040, SapurV1A.1030s0150, SapurV1A.0090s0080, SapurV1A.0295s0380, SapurV1A.2125s0010, SapurV1A.1769s0040, SapurV1A.0217s0150, SapurV1A.0619s0200, SapurV1A.3069s0040, SapurV1A.0005s0330, SapurV1A.2068s0010, SapurV1A.0125s0090, SapurV1A.1404s0030, SapurV1A.1211s0020, SapurV1A.0110s0380, SapurV1A.0310s0240, SapurV1A.1994s0030, SapurV1A.0971s0050, SapurV1A.0486s0020, SapurV1A.1042s0030, SapurV1A.1106s0050,
SapurV1A.0153s0530, SapurV1A.0273s0210, SapurV1A.0047s0190, SapurV1A.1040s0010, SapurV1A.0924s0050, SapurV1A.1023s0010, SapurV1A.0114s0130, SapurV1A.1613s0060, SapurV1A.0261s0300, SapurV1A.0029s0240, SapurV1A.0313s0180, SapurV1A.1202s0090, SapurV1A.0097s0200, SapurV1A.0208s0250, SapurV1A.0095s0130, SapurV1A.0038s0330, SapurV1A.0812s0070, SapurV1A.0764s0010, SapurV1A.0610s0060, SapurV1A.0971s0060, SapurV1A.1162s0120, SapurV1A.1177s0060, SapurV1A.0249s0070, SapurV1A.3052s0020, SapurV1A.0446s0110,
SapurV1A.1346s0040, SapurV1A.2089s0010, SapurV1A.0038s0360, SapurV1A.0310s0170, SapurV1A.2248s0010, SapurV1A.0023s0660, SapurV1A.0015s0840, SapurV1A.0173s0220, SapurV1A.0180s0210, SapurV1A.0519s0010, SapurV1A.0179s0270, SapurV1A.0021s0840, SapurV1A.1937s0010, SapurV1A.0691s0170, SapurV1A.0740s0040, SapurV1A.0038s0400, SapurV1A.0480s0010, SapurV1A.0306s0210, SapurV1A.1412s0060, SapurV1A.0027s0890, SapurV1A.0262s0080, SapurV1A.0014s0420, SapurV1A.0021s0870, SapurV1A.1236s0040, SapurV1A.0636s0120,
SapurV1A.0310s0110, SapurV1A.0124s0120, SapurV1A.0419s0290, SapurV1A.0027s0960, SapurV1A.0006s0890, SapurV1A.0301s0040, SapurV1A.0018s0420, SapurV1A.0005s0940, SapurV1A.0244s0060, SapurV1A.0287s0200, SapurV1A.0188s0500, SapurV1A.2228s0020, SapurV1A.1467s0050, SapurV1A.0484s0150, SapurV1A.0064s0400, SapurV1A.0352s0180, SapurV1A.1040s0030, SapurV1A.1917s0020, SapurV1A.0271s0140, SapurV1A.2234s0020, SapurV1A.0099s0250, SapurV1A.0103s0100, SapurV1A.0579s0010, SapurV1A.0347s0040, SapurV1A.0311s0060,
SapurV1A.0800s0090, SapurV1A.0052s0210, SapurV1A.0569s0090, SapurV1A.0024s0720, SapurV1A.0285s0230, SapurV1A.0009s0900, SapurV1A.1240s0040, SapurV1A.0929s0050, SapurV1A.0620s0180, SapurV1A.3469s0040, SapurV1A.0006s1510, SapurV1A.2353s0020, SapurV1A.0604s0150, SapurV1A.1183s0080, SapurV1A.0776s0050, SapurV1A.0042s0260, SapurV1A.3884s0020, SapurV1A.0060s0720, SapurV1A.0002s0780, SapurV1A.0308s0250, SapurV1A.0033s0470, SapurV1A.0247s0170, SapurV1A.0842s0180, SapurV1A.0007s0080, SapurV1A.0062s0030,
SapurV1A.0022s0480, SapurV1A.0009s1160, SapurV1A.0206s0310, SapurV1A.0041s0550, SapurV1A.0069s0020, SapurV1A.1821s0020, SapurV1A.0621s0140, SapurV1A.0499s0160, SapurV1A.0537s0020, SapurV1A.0010s0860, SapurV1A.1407s0020, SapurV1A.0159s0180, SapurV1A.0056s0070, SapurV1A.0351s0030, SapurV1A.0004s0570, SapurV1A.0236s0260, SapurV1A.0775s0230, SapurV1A.0670s0090, SapurV1A.0051s0200, SapurV1A.0132s0030, SapurV1A.0874s0100, SapurV1A.0294s0300, SapurV1A.0056s0400, SapurV1A.0353s0150, SapurV1A.0093s0230,
SapurV1A.0007s0100, SapurV1A.0492s0160, SapurV1A.0052s0160, SapurV1A.0621s0130, SapurV1A.4666s0010, SapurV1A.0920s0150, SapurV1A.1584s0060, SapurV1A.0040s0200, SapurV1A.0116s0200, SapurV1A.0163s0160, SapurV1A.4071s0020, SapurV1A.0054s0400, SapurV1A.0243s0350, SapurV1A.1511s0020, SapurV1A.0243s0210, SapurV1A.0786s0060, SapurV1A.1150s0090, SapurV1A.2250s0010, SapurV1A.0142s0260, SapurV1A.1402s0010, SapurV1A.0004s0780, SapurV1A.0439s0240, SapurV1A.0717s0150, SapurV1A.3705s0010, SapurV1A.0026s0130,
SapurV1A.0835s0140, SapurV1A.0308s0280, SapurV1A.0903s0060, SapurV1A.0064s0460, SapurV1A.0208s0100, SapurV1A.1312s0090, SapurV1A.1324s0030, SapurV1A.0988s0090, SapurV1A.0149s0480, SapurV1A.0396s0190, SapurV1A.1017s0070, SapurV1A.1580s0060, SapurV1A.0079s0520, SapurV1A.0036s0320, SapurV1A.0149s0440, SapurV1A.1804s0040, SapurV1A.0289s0160, SapurV1A.0199s0090, SapurV1A.0029s0600, SapurV1A.0910s0150, SapurV1A.3851s0010, SapurV1A.0572s0030, SapurV1A.1725s0020, SapurV1A.0924s0030, SapurV1A.0444s0200,
SapurV1A.1388s0040, SapurV1A.0289s0150, SapurV1A.0740s0090, SapurV1A.0263s0090, SapurV1A.0574s0200, SapurV1A.0339s0050, SapurV1A.2765s0020, SapurV1A.0016s0200, SapurV1A.0549s0160, SapurV1A.0576s0150, SapurV1A.0236s0180, SapurV1A.0014s0990, SapurV1A.0573s0150, SapurV1A.0340s0020, SapurV1A.0150s0060, SapurV1A.1346s0050, SapurV1A.0101s0360, SapurV1A.2509s0020, SapurV1A.0360s0060, SapurV1A.0018s0620, SapurV1A.0351s0040, SapurV1A.0809s0020, SapurV1A.3094s0030, SapurV1A.1736s0060, SapurV1A.1169s0070,
SapurV1A.0011s0330, SapurV1A.0038s0110, SapurV1A.0145s0330, SapurV1A.0216s0150, SapurV1A.0242s0090, SapurV1A.0024s0500, SapurV1A.0315s0050, SapurV1A.0914s0080, SapurV1A.2283s0010, SapurV1A.0284s0070, SapurV1A.0032s0330, SapurV1A.1617s0070, SapurV1A.0200s0450, SapurV1A.0123s0250, SapurV1A.0006s1500, SapurV1A.0090s0720, SapurV1A.0223s0320, SapurV1A.0005s0050, SapurV1A.0012s0920, SapurV1A.0822s0060, SapurV1A.0121s0140, SapurV1A.0100s0240, SapurV1A.0045s0720, SapurV1A.0516s0080, SapurV1A.1989s0020,
SapurV1A.2887s0030, SapurV1A.0184s0070, SapurV1A.0101s0150, SapurV1A.0110s0410, SapurV1A.0515s0110, SapurV1A.0910s0010, SapurV1A.0023s0500, SapurV1A.1020s0040, SapurV1A.0282s0270, SapurV1A.0633s0210, SapurV1A.4645s0010, SapurV1A.0010s0350, SapurV1A.3592s0010, SapurV1A.0300s0020, SapurV1A.1996s0010, SapurV1A.1185s0030, SapurV1A.0266s0030, SapurV1A.0389s0120, SapurV1A.1577s0010, SapurV1A.0519s0070, SapurV1A.0037s0750, SapurV1A.0024s0300, SapurV1A.0013s0230, SapurV1A.0037s0520, SapurV1A.2546s0020,
SapurV1A.0155s0060, SapurV1A.1016s0020, SapurV1A.0016s0290, SapurV1A.0135s0510, SapurV1A.0798s0020, SapurV1A.2051s0040, SapurV1A.0551s0020, SapurV1A.1128s0090, SapurV1A.1760s0020, SapurV1A.0004s0180, SapurV1A.0029s0440, SapurV1A.0313s0070, SapurV1A.1254s0020, SapurV1A.0012s0360, SapurV1A.0114s0110, SapurV1A.0010s0870, SapurV1A.1925s0040, SapurV1A.0919s0010, SapurV1A.0476s0120, SapurV1A.1155s0090, SapurV1A.1813s0010, SapurV1A.1463s0040, SapurV1A.1786s0050, SapurV1A.0162s0250, SapurV1A.1197s0100,
SapurV1A.0162s0380
